Organism: Aspergillus parasiticus. Proteins placed by automatic annotation (unreviewed entries).

Sub-pathway: protoheme from protoporphyrin-IX
Step 1 of 1: protoporphyrin ferrochelatase (EC 4.98.1.1). Genes: BDV34DRAFT_206249 (A0A5N6D6I6)
  heme b + 2 H(+) = protoporphyrin IX + Fe(2+) [RHEA:22584]

Pathway: protoheme biosynthesis (porphyrin-containing compound metabolism) in Aspergillus parasiticus.
